Organism: Tieghemostelium lacteum. Proteins placed by automatic annotation (unreviewed entries).

Other members. Genes: DLAC_08265 (A0A151ZBK2)

Pathway: FMN biosynthesis (cofactor biosynthesis) in Tieghemostelium lacteum.
